# Inositol phosphate metabolism - Serratia ureilytica
KEGG pathway suri00562
Organism: Serratia ureilytica (Prokaryotes > Bacteria > Enterobacteria > Serratia)
The steps and any description are KEGG's general ones. This genome's genes are matched to them by orthology.
Class: Metabolism > Carbohydrate metabolism

[Reactions]
  1D-myo-Inositol 3-phosphate => myo-Inositol. 1D-myo-Inositol 3-phosphate + H2O <=> myo-Inositol + Orthophosphate (R01187, EC 3.1.3.25). Catalysed by myo-inositol-1(or 4)-monophosphatase: suhB (J0X03_05235), J0X03_11385.
  1-Phosphatidyl-D-myo-inositol => Inositol 1-phosphate. 1-Phosphatidyl-D-myo-inositol + H2O <=> Inositol 1-phosphate + 1,2-Diacyl-sn-glycerol (R03332, EC 3.1.4.3). Catalysed by phospholipase C: J0X03_03095.
  Inositol 1-phosphate => myo-Inositol. Inositol 1-phosphate + H2O <=> myo-Inositol + Orthophosphate (R01185, EC 3.1.3.25). Catalysed by myo-inositol-1(or 4)-monophosphatase: suhB, J0X03_11385.
  myo-Inositol 4-phosphate => myo-Inositol. myo-Inositol 4-phosphate + H2O <=> myo-Inositol + Orthophosphate (R01186, EC 3.1.3.25). Catalysed by myo-inositol-1(or 4)-monophosphatase: suhB, J0X03_11385.
